Tetrahydrofolate interconversion in Anaerobutyricum hallii

Class: One-carbon metabolism. Proteins placed by automatic annotation (unreviewed entries).

Member: glycine hydroxymethyltransferase (EC 2.1.2.1). Genes: glyA (DW833_09350, A0A173X9R9), glyA (EHLA_1661, A0A285PRY0)
  (6R)-5,10-methylene-5,6,7,8-tetrahydrofolate + glycine + H2O = (6S)-5,6,7,8-tetrahydrofolate + L-serine [RHEA:15481]
Member: methylenetetrahydrofolate reductase (NADH) (EC 1.5.1.54); methylenetetrahydrofolate reductase [NAD(P)H] (EC 1.5.1.20). Genes: EHLA_0251 (A0A285PPD5), metF (DW833_04175, A0A414B8B3)
  (6S)-5-methyl-5,6,7,8-tetrahydrofolate + NAD(+) = (6R)-5,10-methylene-5,6,7,8-tetrahydrofolate + NADH + H(+) [RHEA:19821]
Member: formate--tetrahydrofolate ligase (EC 6.3.4.3). Genes: fhs (EHLA_0048, A0A285PNG1), fhs (DW833_07880, A0A414B5F0)
  (6S)-5,6,7,8-tetrahydrofolate + formate + ATP = (6R)-10-formyltetrahydrofolate + ADP + phosphate [RHEA:20221]
Member: methenyltetrahydrofolate cyclohydrolase (EC 3.5.4.9); methylenetetrahydrofolate dehydrogenase (NADP(+)) (EC 1.5.1.5). Genes: folD (DW833_09390, A0A173S443), folD (EHLA_1669, A0A285PRW6)
  (6R)-5,10-methenyltetrahydrofolate + H2O = (6R)-10-formyltetrahydrofolate + H(+) [RHEA:23700]
  (6R)-5,10-methylene-5,6,7,8-tetrahydrofolate + NADP(+) = (6R)-5,10-methenyltetrahydrofolate + NADPH [RHEA:22812]
Other members. Genes: EHLA_1291 (A0A285PW23), DW833_04935 (A0A414B7G6)
